External stimuli response > light > red/far red light > phytochrome photoreceptor (PHY)
Panicum hallii, MapMan bin assignment (PLAZA 5.0)

Identifier: 26.1.1.1
Parent bin: External stimuli response > light > red/far red light

Genes assigned to this bin (3):
- Pahal.9G490000
- Pahal.9G085500
- Pahal.9G110500
